Pathway: Drug metabolism - cytochrome P450 - Hippoglossus hippoglossus (Atlantic halibut)
KEGG pathway hhip00982
Organism: Hippoglossus hippoglossus (Atlantic halibut) (Eukaryotes > Animals > Fishes > other Teleostei)
Projected from a reference pathway through KEGG orthologs, so not all of it need apply to this organism.
Class: Metabolism > Xenobiotics biodegradation and metabolism

[Reactions]
Morphine (BAN) => Morphine-3-glucuronide. Morphine + UDP-glucuronate <=> Morphine-3-glucuronide + UDP (R08262, EC 2.4.1.17). Catalysed by glucuronosyltransferase: 117753130, 117759398, 117759403, 117778959, ugt5g1 (117779069), 117773959, 117773960, 117773961, 117754418, 117767576, 117768097, 117768098, 117762579, 117771322, 117759229.
Morphine (BAN) => Morphine-6-glucuronide. Morphine + UDP-glucuronate <=> Morphine-6-glucuronide + UDP (R08263, EC 2.4.1.17). Catalysed by glucuronosyltransferase: 117753130, 117759398, 117759403, 117778959, ugt5g1, 117773959, 117773960, 117773961, 117754418, 117767576, 117768097, 117768098, 117762579, 117771322, 117759229.
Codeine (USP) => Codeine-6-glucuronide. UDP-glucuronate + Codeine <=> UDP + Codeine-6-glucuronide (R08261, EC 2.4.1.17). Catalysed by glucuronosyltransferase: 117753130, 117759398, 117759403, 117778959, ugt5g1, 117773959, 117773960, 117773961, 117754418, 117767576, 117768097, 117768098, 117762579, 117771322, 117759229.
Tamoxifen (INN) => Tamoxifen N-oxide. Tamoxifen + Oxygen + NADPH + H+ <=> Tamoxifen N-oxide + NADP+ + H2O (R08266, EC 1.14.13.8). Catalysed by dimethylaniline monooxygenase (N-oxide forming) / hypotaurine monooxygenase: 117760231, 117760232, 117760233, 117760234.
Aldophosphamide => 4-Glutathionyl cyclophosphamide. Aldophosphamide + Glutathione <=> 4-Glutathionyl cyclophosphamide + H2O (R08280, EC 2.5.1.18). Catalysed by glutathione S-transferase: gstt2 (117766573), 117767637, 117775349, gstt1b (117775384), mgst3b (117756004), 117775996, 117775997, 117770379, 117770381, 117770581, 117757577, 117757578, mgst3a (117778052); glutathione S-transferase kappa 1: 117776832.
Aldophosphamide => Alcophosphamide. Aldophosphamide + NADH + H+ <=> Alcophosphamide + NAD+ (R08281, EC 1.1.1.1). Catalysed by S-(hydroxymethyl)glutathione dehydrogenase / alcohol dehydrogenase: 117769505, 117769545, 117756627, 117756629.
Aldophosphamide => Carboxyphosphamide. Aldophosphamide + NAD+ + H2O <=> Carboxyphosphamide + NADH + H+ (R08282, EC 1.2.1.5). Catalysed by aldehyde dehydrogenase (NAD(P)+): aldh3b1 (117766891), aldh3b4 (117768079).
Aldophosphamide => Carboxyphosphamide. Aldophosphamide + NADP+ + H2O <=> Carboxyphosphamide + NADPH + H+ (R08283, EC 1.2.1.5). Catalysed by aldehyde dehydrogenase (NAD(P)+): aldh3b1, aldh3b4.
2-Phenyl-1,3-propanediol monocarbamate => 3-Carbamoyl-2-phenylpropionaldehyde. 2-Phenyl-1,3-propanediol monocarbamate + NAD+ <=> 3-Carbamoyl-2-phenylpropionaldehyde + NADH + H+ (R08306, EC 1.1.1.1). Catalysed by S-(hydroxymethyl)glutathione dehydrogenase / alcohol dehydrogenase: 117769505, 117769545, 117756627, 117756629.
3-Carbamoyl-2-phenylpropionaldehyde => 3-Carbamoyl-2-phenylpropionic acid. 3-Carbamoyl-2-phenylpropionaldehyde + NAD+ + H2O <=> 3-Carbamoyl-2-phenylpropionic acid + NADH + H+ (R08307, EC 1.2.1.5). Catalysed by aldehyde dehydrogenase (NAD(P)+): aldh3b1, aldh3b4.
4-Hydroxy-5-phenyltetrahydro-1,3-oxazin-2-one => 5-Phenyl-1,3-oxazinane-2,4-dione. 4-Hydroxy-5-phenyltetrahydro-1,3-oxazin-2-one + NAD+ <=> 5-Phenyl-1,3-oxazinane-2,4-dione + NADH + H+ (R08310, EC 1.1.1.1). Catalysed by S-(hydroxymethyl)glutathione dehydrogenase / alcohol dehydrogenase: 117769505, 117769545, 117756627, 117756629.
Didemethylcitalopram => Citalopram aldehyde. Didemethylcitalopram + H2O + Oxygen <=> Citalopram aldehyde + Ammonia + Hydrogen peroxide (R08348, EC 1.4.3.4). Catalysed by monoamine oxidase: 117772055.
Citalopram aldehyde => Citalopram propionic acid. Citalopram aldehyde + H2O + Oxygen <=> Citalopram propionic acid + Hydrogen peroxide (R08349, EC 1.2.3.1). Catalysed by aldehyde oxidase: aox6 (117778377), aox5 (117778544).
Demethylcitalopram => Citalopram aldehyde. Demethylcitalopram + Oxygen + H2O <=> Citalopram aldehyde + Methylamine + Hydrogen peroxide (R08347, EC 1.4.3.4). Catalysed by monoamine oxidase: 117772055.
Citalopram (USP/INN) => Citalopram aldehyde. Citalopram + Oxygen + H2O <=> Citalopram aldehyde + Dimethylamine + Hydrogen peroxide (R08346, EC 1.4.3.4). Catalysed by monoamine oxidase: 117772055.

[Compounds on the reference map, across all species]
Acrolein; Morphine; Hydroxytamoxifen; Codeine; Chloroacetaldehyde; Carbamazepine; Ifosfamide; Lidocaine; Tamoxifen; Methadone; Valproic acid; Oxcarbazepine; 10-Hydroxycarbazepine; Dihydroxycarbazepine; Carbamazepine-10,11-epoxide; Felbamate; Citalopram; 4-Hydroxycyclophosphamide; 4-Ketocyclophosphamide; Aldophosphamide; Carboxyphosphamide; Phosphoramide mustard; Cyclophosphamide; Levomethadyl acetate; 2,6-Dimethylaniline; 4-Glutathionyl cyclophosphamide; Normorphine; alpha-Hydroxytamoxifen; Tamoxifen N-oxide; N-Desmethyltamoxifen; Endoxifen; N,N-Didesmethyltamoxifen; alpha-Hydroxy-N-desmethyltamoxifen; Dechloroethylcyclophosphamide; Alcophosphamide; Nornitrogen mustard; 4-Hydroxyifosfamide; 4-Ketoifosfamide; 2-Dechloroethylifosfamide; Aldoifosfamide; Carboxyifosfamide; Alcoifosfamide; Isophosphoramide mustard; 3-Hydroxylidocaine; Monoethylglycinexylidide; Glycinexylidide; 4-Hydroxy-2,6-dimethylaniline; 2-Amino-3-methylbenzoate; 3-Hydroxymonoethylglycinexylidide; Norcodeine; Codeine-6-glucuronide; Morphine-6-glucuronide; 2-Hydroxyfelbamate; p-Hydroxyfelbamate; 2-Phenyl-1,3-propanediol monocarbamate; 3-Carbamoyl-2-phenylpropionaldehyde; 3-Carbamoyl-2-phenylpropionic acid; Atropaldehyde; 4-Hydroxy-5-phenyltetrahydro-1,3-oxazin-2-one; 5-Phenyl-1,3-oxazinane-2,4-dione; 2-Hydroxycarbamazepine; 3-Hydroxycarbamazepine; 2,3-Dihydroxycarbamazepine; 2-Hydroxyiminostilbene; 2H-Dibenz[b,f]azepin-2-one; Carbamazepine-o-quinone; Citalopram N-oxide; Demethylcitalopram; Didemethylcitalopram; Citalopram propionic acid; Citalopram aldehyde; Morphine-3-glucuronide; 2-n-Propyl-4-pentenoic acid; 4-Hydroxyvalproic acid; 5-Hydroxyvalproic acid; 3-Hydroxyvalproic acid; 3-Oxovalproic acid; 2-n-Propyl-2-pentenoic acid; 2-n-Propyl-3-pentenoic acid; 2-n-Propyl-4-oxopentanoic acid; 2-Propyl-2,4-pentadienoic acid; 2-Propylsuccinic acid; 2-Propylglutaric acid; 2-Ethylidene-1,5-dimethyl-3,3-diphenylpyrrolidine; 2-Ethyl-5-methyl-3,3-diphenyl-1-pyrroline; L-alpha-Acetyl-N-normethadol; L-alpha-Acetyl-N,N-dinormethadol
